Basal transcription factors - Ostrinia furnacalis (Asian corn borer)
KEGG pathway ofu03022
Organism: Ostrinia furnacalis (Asian corn borer) (Eukaryotes > Animals > Insects > Lepidoptera)
Projected from a reference pathway through KEGG orthologs, so not all of it need apply to this organism.
Class: Genetic Information Processing > Transcription

Genes:
* TfIIA-L (114365527): transcription initiation factor IIA subunit 1 [K03122]
* TfIIA-S (114352686): transcription initiation factor IIA subunit 2 [K03123]
* TfIIB (114350315): transcription initiation factor IIB [K03124]
* 114349602: TATA box-binding protein-like protein 1 [K03120]
* 114353415: TATA-box-binding protein [K03120]
* Tbp (114354471): TATA-box-binding protein [K03120]
* Taf1 (114364598): transcription initiation factor TFIID subunit 1 isoform X1 [K03125; EC 2.3.1.48, 2.7.11.1]
* Taf2 (114360081): LOW QUALITY PROTEIN: transcription initiation factor TFIID subunit 2-like [K03128]
* 114353458: transcription initiation factor TFIID subunit 7 [K03132]
* Taf8 (114363101): transcription initiation factor TFIID subunit 8 [K14649]
* Taf3 (114350985): transcription initiation factor TFIID subunit 3 [K14650]
* 114358070: transcription initiation factor TFIID subunit 10-like [K03134]
* Taf5 (114354481): transcription initiation factor TFIID subunit 5 [K03130]
* wda (114360205): TAF5-like RNA polymerase II p300/CBP-associated factor-associated factor 65 kDa subunit 5L [K03130]
* Taf4 (114364853): transcription initiation factor TFIID subunit 4 isoform X1 [K03129]
* Taf12 (114357484): transcription initiation factor TFIID subunit 12 [K03126]
* 114363528: LOW QUALITY PROTEIN: transcription initiation factor TFIID subunit 6 [K03131]
* Taf9 (114361526): transcription initiation factor TFIID subunit 9 [K03133]
* Taf11 (114352551): transcription initiation factor TFIID subunit 11 [K03135]
* Taf13 (114363980): transcription initiation factor TFIID subunit 13 [K03127]
* 114360470: general transcription factor IIE subunit 1 [K03136]
* TfIIEbeta (114358174): general transcription factor IIE subunit 2 [K03137]
* TfIIFalpha (114361514): general transcription factor IIF subunit 1 isoform X1 [K03138]
* TfIIFbeta (114359894): general transcription factor IIF subunit 2 [K03139; EC 5.6.2.-]
* Tfb1 (114350949): general transcription factor IIH subunit 1 [K03141]
* Ssl1 (114353870): general transcription factor IIH subunit 2 isoform X1 [K03142]
* Tfb4 (114357833): general transcription factor IIH subunit 3 isoform X1 [K03143]
* mrn (114353546): general transcription factor IIH subunit 4 [K03144]
* hay (114361628): general transcription and DNA repair factor IIH helicase subunit XPB [K10843; EC 5.6.2.4]
* Xpd (114363793): general transcription and DNA repair factor IIH helicase subunit XPD [K10844; EC 5.6.2.3]
* Tfb5 (114355203): general transcription factor IIH subunit 5 [K10845]
* Cdk7 (114356323): cyclin-dependent kinase 7 [K02202; EC 2.7.11.22, 2.7.11.23]
* Mat1 (114364915): CDK-activating kinase assembly factor MAT1 [K10842]
* CycH (114355544): cyclin-H [K06634]
